Lysine biosynthesis - Bacillus tequilensis
KEGG pathway bteq00300
Organism: Bacillus tequilensis (Prokaryotes > Bacteria > Bacilli > Bacillus)
Genes are placed on KEGG's reference pathway by orthology. The organism may not use every step.
Class: Metabolism > Amino acid metabolism

Lysine biosynthesis, acetyl-DAP pathway, aspartate => lysine (module M00525, complete in this genome):
Step 1: L-Aspartate => 4-Phospho-L-aspartate. ATP + L-Aspartate <=> ADP + 4-Phospho-L-aspartate (R00480, EC 2.7.2.4). Catalysed by aspartate kinase: G4P54_02085, dapG (G4P54_08740), G4P54_14510.
Step 2: 4-Phospho-L-aspartate => L-Aspartate 4-semialdehyde. L-Aspartate 4-semialdehyde + Orthophosphate + NADP+ <=> 4-Phospho-L-aspartate + NADPH + H+ (R02291, EC 1.2.1.11). Catalysed by aspartate-semialdehyde dehydrogenase: asd (G4P54_08735).
Step 3: L-Aspartate 4-semialdehyde => (2S,4S)-4-Hydroxy-2,3,4,5-tetrahydrodipicolinate. L-Aspartate 4-semialdehyde + Pyruvate <=> (2S,4S)-4-Hydroxy-2,3,4,5-tetrahydrodipicolinate + H2O (R10147, EC 4.3.3.7). Catalysed by 4-hydroxy-tetrahydrodipicolinate synthase: dapA (G4P54_08745).
Step 4: (2S,4S)-4-Hydroxy-2,3,4,5-tetrahydrodipicolinate => 2,3,4,5-Tetrahydrodipicolinate. 2,3,4,5-Tetrahydrodipicolinate + NAD+ + H2O <=> (2S,4S)-4-Hydroxy-2,3,4,5-tetrahydrodipicolinate + NADH + H+ (R04198, EC 1.17.1.8). Catalysed by 4-hydroxy-tetrahydrodipicolinate reductase: G4P54_11785. Alternatively: 2,3,4,5-Tetrahydrodipicolinate + NADP+ + H2O <=> (2S,4S)-4-Hydroxy-2,3,4,5-tetrahydrodipicolinate + NADPH + H+ (R04199, EC 1.17.1.8). Catalysed by 4-hydroxy-tetrahydrodipicolinate reductase: G4P54_11785.
Step 5: 2,3,4,5-Tetrahydrodipicolinate => N-Acetyl-L-2-amino-6-oxopimelate. 2,3,4,5-Tetrahydrodipicolinate + Acetyl-CoA + H2O <=> N-Acetyl-L-2-amino-6-oxopimelate + CoA (R04364, EC 2.3.1.89). Catalysed by tetrahydrodipicolinate N-acetyltransferase: dapD (G4P54_07425).
Step 6: N-Acetyl-L-2-amino-6-oxopimelate => N6-Acetyl-LL-2,6-diaminoheptanedioate. N6-Acetyl-LL-2,6-diaminoheptanedioate + 2-Oxoglutarate <=> N-Acetyl-L-2-amino-6-oxopimelate + L-Glutamate (R04467, EC 2.6.1.-). Catalysed by aminotransferase: G4P54_07340.
Step 7: N6-Acetyl-LL-2,6-diaminoheptanedioate <=> LL-2,6-Diaminoheptanedioate. N6-Acetyl-LL-2,6-diaminoheptanedioate + H2O <=> Acetate + LL-2,6-Diaminoheptanedioate (R02733, EC 3.5.1.47). Catalysed by N-acetyldiaminopimelate deacetylase: G4P54_07430.
Step 8: LL-2,6-Diaminoheptanedioate <=> meso-2,6-Diaminoheptanedioate (R02735, EC 5.1.1.7). Catalysed by diaminopimelate epimerase: G4P54_16395.
Step 9: meso-2,6-Diaminoheptanedioate => L-Lysine. meso-2,6-Diaminoheptanedioate <=> L-Lysine + CO2 (R00451, EC 4.1.1.20). Catalysed by diaminopimelate decarboxylase: lysA (G4P54_12235).

Lysine biosynthesis, succinyl-DAP pathway, aspartate => lysine (module M00016, partly present):
Step 1: L-Aspartate => 4-Phospho-L-aspartate. Reaction R00480 (G4P54_02085, dapG, G4P54_14510), as in step 1 of module M00525.
Step 2: 4-Phospho-L-aspartate => L-Aspartate 4-semialdehyde. Reaction R02291 (asd), as in step 2 of module M00525.
Step 3: L-Aspartate 4-semialdehyde => (2S,4S)-4-Hydroxy-2,3,4,5-tetrahydrodipicolinate. Reaction R10147 (dapA), as in step 3 of module M00525.
Step 4: (2S,4S)-4-Hydroxy-2,3,4,5-tetrahydrodipicolinate => 2,3,4,5-Tetrahydrodipicolinate. Reaction R04198 (G4P54_11785), as in step 4 of module M00525. Alternatively: Reaction R04199 (G4P54_11785), as in step 4 of module M00525.
Step 5: 2,3,4,5-Tetrahydrodipicolinate => N-Succinyl-2-L-amino-6-oxoheptanedioate. Reaction R04365. No gene is listed for this step.
Step 6: N-Succinyl-2-L-amino-6-oxoheptanedioate <=> N-Succinyl-LL-2,6-diaminoheptanedioate. N-Succinyl-LL-2,6-diaminoheptanedioate + 2-Oxoglutarate <=> N-Succinyl-2-L-amino-6-oxoheptanedioate + L-Glutamate (R04475, EC 2.6.1.17). Catalysed by acetylornithine/N-succinyldiaminopimelate aminotransferase: G4P54_05905.
Step 7: N-Succinyl-LL-2,6-diaminoheptanedioate => LL-2,6-Diaminoheptanedioate. N-Succinyl-LL-2,6-diaminoheptanedioate + H2O <=> Succinate + LL-2,6-Diaminoheptanedioate (R02734, EC 3.5.1.18). Catalysed by succinyl-diaminopimelate desuccinylase: pepV (G4P54_15280).
Step 8: LL-2,6-Diaminoheptanedioate <=> meso-2,6-Diaminoheptanedioate. Reaction R02735 (G4P54_16395), as in step 8 of module M00525.
Step 9: meso-2,6-Diaminoheptanedioate => L-Lysine. Reaction R00451 (lysA), as in step 9 of module M00525.

Further reactions:
* meso-2,6-Diaminoheptanedioate => UDP-N-acetylmuramoyl-L-alanyl-gamma-D-glutamyl-meso-2,6-diaminopimelate. ATP + UDP-N-acetylmuramoyl-L-alanyl-D-glutamate + meso-2,6-Diaminoheptanedioate <=> ADP + Orthophosphate + UDP-N-acetylmuramoyl-L-alanyl-gamma-D-glutamyl-meso-2,6-diaminopimelate (R02788, EC 6.3.2.13). Catalysed by UDP-N-acetylmuramoyl-L-alanyl-D-glutamate--2,6-diaminopimelate ligase: G4P54_07945.
* UDP-N-acetylmuramoyl-L-alanyl-gamma-D-glutamyl-meso-2,6-diaminopimelate => UDP-N-acetylmuramoyl-L-alanyl-D-glutamyl-6-carboxy-L-lysyl-D-alanyl-D-alanine. ATP + UDP-N-acetylmuramoyl-L-alanyl-gamma-D-glutamyl-meso-2,6-diaminopimelate + D-Alanyl-D-alanine <=> ADP + Orthophosphate + UDP-N-acetylmuramoyl-L-alanyl-D-glutamyl-6-carboxy-L-lysyl-D-alanyl-D-alanine (R04617, EC 6.3.2.10). Catalysed by UDP-N-acetylmuramoyl-tripeptide--D-alanyl-D-alanine ligase: G4P54_02495.
* L-Homoserine <=> L-Aspartate 4-semialdehyde. L-Homoserine + NAD+ <=> L-Aspartate 4-semialdehyde + NADH + H+ (R01773, EC 1.1.1.3). Catalysed by homoserine dehydrogenase: G4P54_16440.
* L-Homoserine <=> L-Aspartate 4-semialdehyde. L-Homoserine + NADP+ <=> L-Aspartate 4-semialdehyde + NADPH + H+ (R01775, EC 1.1.1.3). Catalysed by homoserine dehydrogenase: G4P54_16440.

Compounds on the reference map, across all species:
Acetyl-CoA; 2-Oxoglutarate; L-Lysine; L-Aspartate; L-Homoserine; 2-Oxoadipate; L-Aspartate 4-semialdehyde; N6-(L-1,3-Dicarboxypropyl)-L-lysine; LL-2,6-Diaminoheptanedioate; meso-2,6-Diaminoheptanedioate; L-2-Aminoadipate; (R)-2-Hydroxybutane-1,2,4-tricarboxylate; 4-Phospho-L-aspartate; L-2-Amino-6-oxoheptanedioate; 2,3,4,5-Tetrahydrodipicolinate; (Z)-But-1-ene-1,2,4-tricarboxylate; L-2-Aminoadipate 6-semialdehyde; N6-Acetyl-LL-2,6-diaminoheptanedioate; N-Succinyl-LL-2,6-diaminoheptanedioate; N-Succinyl-2-L-amino-6-oxoheptanedioate; UDP-N-acetylmuramoyl-L-alanyl-gamma-D-glutamyl-meso-2,6-diaminopimelate; UDP-N-acetylmuramoyl-L-alanyl-D-glutamyl-6-carboxy-L-lysyl-D-alanyl-D-alanine; alpha-Aminoadipoyl-S-acyl enzyme; N-Acetyl-L-2-amino-6-oxopimelate; L-2-Aminoadipate adenylate; Homoisocitrate; L-Pyrrolysine; LysW-gamma-L-alpha-aminoadipate; LysW-gamma-L-alpha-aminoadipyl 6-phosphate; LysW-gamma-L-alpha-aminoadipate 6-semialdehyde; LysW-gamma-L-lysine; (2S,4S)-4-Hydroxy-2,3,4,5-tetrahydrodipicolinate; (2R,3R)-3-Methylornithine; (2R,3R)-3-Methylornithinyl-N6-lysine; (2R,3R)-3-Methylglutamyl-5-semialdehyde-N6-lysine

Modules complete in this genome:
* Lysine biosynthesis, acetyl-DAP pathway, aspartate => lysine (M00525)

Related pathways:
* Glycolysis / Gluconeogenesis; Citrate cycle (TCA cycle); Alanine, aspartate and glutamate metabolism; Glycine, serine and threonine metabolism; Lysine degradation; Peptidoglycan biosynthesis; Pyruvate metabolism
